Riboflavin/FAD biosynthesis in Rhodothermaceae bacterium RA

Genome GCA_001518995.2 (Other_Bacteria); 8 of 12 orthologous groups present.

- ribA, GTP cyclohydrolase II (COG0807; EC 3.5.4.25): AWN76_011990 (ARA93809.1, 423 aa)
  GTP + 4 H2O = 2,5-diamino-6-hydroxy-4-(5-phosphoribosylamino)-pyrimidine + formate + 2 phosphate + 3 H(+)
- ArfB, 2-amino-5-formylamino-6-ribosylaminopyrimidin-4-one 5'-monophosphate deformylase (COG1402; EC 3.5.1.102): AWN76_005830 (ARA92732.1, 264 aa)
  2-amino-5-formylamino-6-(5-phospho-D-ribosylamino)pyrimidin-4(3H)-one + H2O = 2,5-diamino-6-(1-D-ribosylamino)pyrimidin-4(3H)-one 5'-phosphate + formate + H(+)
- RibD1, Diaminohydroxyphosphoribosylaminopyrimidine deaminase (COG0117; EC 3.5.4.26): AWN76_015125 (ARA95164.1, 374 aa)
  2,5-diamino-6-hydroxy-4-(5-phosphoribosylamino)-pyrimidine + H2O + H(+) = 5-amino-6-(5-phospho-D-ribosylamino)uracil + NH4(+)
- RibD2, 5-amino-6-(5-phosphoribosylamino)uracil reductase (COG1985; EC 1.1.1.193): AWN76_015125 (ARA95164.1, 374 aa)
  5-amino-6-(5-phospho-D-ribitylamino)uracil + NADP(+) = 5-amino-6-(5-phospho-D-ribosylamino)uracil + NADPH + H(+)
- RibB, 3,4-dihydroxy-2-butanone 4-phosphate synthase (COG0108; EC 4.1.99.12): AWN76_011990 (ARA93809.1, 423 aa)
  D-ribulose 5-phosphate = (2S)-2-hydroxy-3-oxobutyl phosphate + formate + H(+)
- RibE, 6,7-dimethyl-8-ribityllumazine synthase (COG0054; EC 2.5.1.78): AWN76_004900 (ARA92571.1, 154 aa)
  (2S)-2-hydroxy-3-oxobutyl phosphate + 5-amino-6-(D-ribitylamino)uracil = 6,7-dimethyl-8-(1-D-ribityl)lumazine + phosphate + 2 H2O + H(+)
- RibC, Riboflavin synthase (COG0307; EC 2.5.1.9): AWN76_015135 (ARA95165.1, 218 aa)
  2 6,7-dimethyl-8-(1-D-ribityl)lumazine + H(+) = 5-amino-6-(D-ribitylamino)uracil + riboflavin
- RibF1, FAD synthase (COG0196; EC 2.7.7.2): AWN76_003335 (ARA92300.1, 310 aa)
  FMN + ATP + H(+) = FAD + diphosphate
Not found in this genome: gch3 (COG2429), RibCA (COG1731), RifK (COG1339), RibL (COG0615)
